Citrate cycle (TCA cycle) in Martelella sp. AD-3
Subsystem of KBase model GCF_001578105.1, a genome-scale metabolic model of Martelella sp. AD-3. It holds 11 reactions and 10 genes.
The model file names no subsystems; reactions are grouped by the subsystem or pathway that their identifiers have in BiGG, VMH, KEGG or MetaCyc, so a group may be only a fragment of its pathway.

- NAD + L-Malate <=> NADH + Oxaloacetate + H+ in the cytosol. (S)-malate:NAD+ oxidoreductase (EC 1.1.1.299, 1.1.1.37), encoded by AZF01_RS04145. KEGG R00342.
- H2O + Acetyl-CoA + Oxaloacetate => CoA + H+ + Citrate in the cytosol. acetyl-CoA:oxaloacetate C-acetyltransferase (thioester-hydrolysing) (EC 2.3.3.1, 2.3.3.16, 2.3.3.3), encoded by AZF01_RS09955 and AZF01_RS14270. KEGG R00351.
- Citrate <=> H2O + cis-Aconitate in the cytosol. citrate hydro-lyase (cis-aconitate-forming) (EC 4.2.1.3, 4.2.1.4), encoded by AZF01_RS15940. KEGG R01325.
- Isocitrate <=> H2O + cis-Aconitate in the cytosol. isocitrate hydro-lyase (cis-aconitate-forming) (EC 4.2.1.3), encoded by AZF01_RS15940. KEGG R01900.
- ATP + CoA + Succinate <=> ADP + Phosphate + Succinyl-CoA in the cytosol. Succinate:CoA ligase (ADP-forming) (EC 6.2.1.5), encoded by AZF01_RS04155 and AZF01_RS04150. KEGG R00405.
- Succinyl-CoA + Dihydrolipoamide <=> CoA + S-Succinyldihydrolipoamide in the cytosol. succinyl-CoA:enzyme N6-(dihydrolipoyl)lysine S-succinyltransferase (EC 2.3.1.61), encoded by AZF01_RS04165. KEGG R02570.
- Lipoamide + 3-Carboxy-1-hydroxypropyl-ThPP <=> TPP + S-Succinyldihydrolipoamide in the cytosol. 3-Carboxy-1-hydroxypropyl-ThPP:lipoamde (EC 1.2.4.2), encoded by AZF01_RS04160. KEGG R03316.
- 2-Oxoglutarate + TPP + H+ => CO2 + 3-Carboxy-1-hydroxypropyl-ThPP in the cytosol. 2-Oxoglutarate:Thiamin diphosphate 2-oxidoreductase(decarboxylating (EC 1.2.4.2), encoded by AZF01_RS04160. KEGG R00621.
- L-Malate <=> H2O + Fumarate in the cytosol. (S)-malate hydro-lyase (fumarate-forming) (EC 4.2.1.2), encoded by AZF01_RS11295. KEGG R01082.
- NADP + Isocitrate <=> NADPH + H+ + Oxalosuccinate in the cytosol. Isocitrate:NADP+ oxidoreductase (decarboxylating) (EC 1.1.1.42), encoded by AZF01_RS10260. KEGG R01899.
- H+ + Oxalosuccinate => CO2 + 2-Oxoglutarate in the cytosol. oxalosuccinate carboxy-lyase (2-oxoglutarate-forming) (EC 1.1.1.42, 4.1.1.-), encoded by AZF01_RS10260. KEGG R00268.

Genes: AZF01_RS10260, AZF01_RS04160, AZF01_RS04165, AZF01_RS04145, AZF01_RS04155, AZF01_RS04150, AZF01_RS11295, AZF01_RS15940, AZF01_RS09955, AZF01_RS14270